# IHH
Organism: Callithrix jacchus

Receptors in cell-cell communication lists:
- BOC: listed by ConnectomeDB2025; inferred from the human pair; PMID 20519495
- CDON: listed by ConnectomeDB2025; inferred from the human pair; PMID 20519495
- GPC3: listed by ConnectomeDB2025; inferred from the human pair; PMID 23665349
- HHIP: listed by ConnectomeDB2025; inferred from the human pair; PMID 10050855
- PTCH1: listed by ConnectomeDB2025; inferred from the human pair; PMID 10050855, 8662546, 9811851
- PTCH2: listed by ConnectomeDB2025; inferred from the human pair; PMID 9811851